DTTP biosynthesis in Loa loa

Class: Pyrimidine metabolism. Proteins placed by automatic annotation (unreviewed entries).

Member: thymidylate synthase (EC 2.1.1.45). Genes: LOAG_05742 (A0A1I7VG98)
  dUMP + (6R)-5,10-methylene-5,6,7,8-tetrahydrofolate = 7,8-dihydrofolate + dTMP [RHEA:12104]
